L-valine biosynthesis in Pseudodesulfovibrio aespoeensis Aspo-2

Class: Amino-acid biosynthesis. Proteins placed by automatic annotation (unreviewed entries).

Sub-pathway: L-valine from pyruvate
Step 1 of 4: acetolactate synthase (EC 2.2.1.6). Genes: Daes_0042 (E6VTX9), Daes_1695 (E6VY00), Daes_1696 (E6VY01), Daes_1774 (E6VZ10), Daes_1775 (E6VZ11)
  2 pyruvate + H(+) = (2S)-2-acetolactate + CO2 [RHEA:25249]
Step 2 of 4: ketol-acid reductoisomerase (NADP(+)) (EC 1.1.1.86); ketol-acid reductoisomerase [NAD(P)(+)] (EC 1.1.1.383). Genes: ilvC (Daes_1773, E6VYM2)
  (2R)-2,3-dihydroxy-3-methylbutanoate + NADP(+) = (2S)-2-acetolactate + NADPH + H(+) [RHEA:22068]
  (2R,3R)-2,3-dihydroxy-3-methylpentanoate + NADP(+) = (S)-2-ethyl-2-hydroxy-3-oxobutanoate + NADPH + H(+) [RHEA:13493]
Step 3 of 4: dihydroxy-acid dehydratase (EC 4.2.1.9). Genes: ilvD (Daes_0824, E6VRB2)
  (2R)-2,3-dihydroxy-3-methylbutanoate = 3-methyl-2-oxobutanoate + H2O [RHEA:24809]
  (2R,3R)-2,3-dihydroxy-3-methylpentanoate = (S)-3-methyl-2-oxopentanoate + H2O [RHEA:27694]
Step 4 of 4: branched-chain-amino-acid transaminase (EC 2.6.1.42). Genes: ilvE (Daes_1441, E6VW10)
  L-leucine + 2-oxoglutarate = 4-methyl-2-oxopentanoate + L-glutamate [RHEA:18321]
  L-valine + 2-oxoglutarate = 3-methyl-2-oxobutanoate + L-glutamate [RHEA:24813]
  L-isoleucine + 2-oxoglutarate = (S)-3-methyl-2-oxopentanoate + L-glutamate [RHEA:24801]
